Unassigned in Arcobacter butzleri ED 1
Subsystem of AGORA2 Arcobacter butzleri ED 1, a genome-scale metabolic model of Arcobacter butzleri ED 1, version 2.01. It holds 4 reactions and 2 genes.

- ATP + proton + Propionate → Propinol adenylate + Diphosphate in the cytosol. Propanoate:CoA ligase (AMP-forming) irreversible, encoded by ABED_RS08915.
- Propinol adenylate + Coenzyme A ⇌ AMP + proton + Propanoyl-CoA in the cytosol. Propinol Adenylate:Coa Ligase (AMP-Forming) Ec:6.2.1.17 Ec:6.2.1.1, encoded by ABED_RS08915.
- Isocitrate + Nicotinamide adenine dinucleotide phosphate ⇌ oxalatosuccinate(3-) + proton + Nicotinamide adenine dinucleotide phosphate - reduced in the cytosol. Isocitrate:NADP+ Oxidoreductase (Decarboxylating) Ec:1.1.1.42, encoded by ABED_RS06245.
- oxalatosuccinate(3-) + proton → 2-Oxoglutarate + Carbon dioxide in the cytosol. Oxalosuccinate:NADP+ Oxidoreductase (Decarboxylating) Ec:1.1.1.42, encoded by ABED_RS06245.